A KEGG organism pathway
Organism: Triticum urartu (red wild einkorn wheat) (Eukaryotes > Plants > Monocots > Grass family)
Projected from a reference pathway through KEGG orthologs, so not all of it need apply to this organism.

Reactions
L-Cysteate => Taurine. L-Cysteate <=> Taurine + CO2 (R01682, EC 4.1.1.15). Catalysed by glutamate decarboxylase: 125527202, 125527987, 125550441, 125550443, 125552387, 125536965, 125554311, 125538427, 125541752, 125542343.
Taurine => 5-L-Glutamyl-taurine. (5-L-Glutamyl)-peptide + Taurine <=> Peptide + 5-L-Glutamyl-taurine (R01687, EC 2.3.2.2). Catalysed by gamma-glutamyltranspeptidase / glutathione hydrolase / leukotriene-C4 hydrolase: 125542669.
3-Sulfino-L-alanine => Hypotaurine. 3-Sulfino-L-alanine <=> Hypotaurine + CO2 (R02466, EC 4.1.1.15). Catalysed by glutamate decarboxylase: 125527202, 125527987, 125550441, 125550443, 125552387, 125536965, 125554311, 125538427, 125541752, 125542343.
Hypotaurine => Taurine. Hypotaurine + NADPH + H+ + Oxygen <=> Taurine + NADP+ + H2O (R12959, EC 1.8.1.-). Catalysed by dimethylaniline monooxygenase (N-oxide forming) / hypotaurine monooxygenase: 125527008, 125527799, 125510333, 125510334, 125510342, 125552834, 125552835, 125518593, 125554221, 125554223, 125556025, 125540822, 125524558.

Compounds on the reference map, across all species
Pyruvate; Acetyl-CoA; L-Glutamate; 2-Oxoglutarate; Acetate; L-Alanine; Acetaldehyde; Sulfite; L-Cysteine; Acetyl phosphate; Taurine; L-Cysteate; Hypotaurine; Sulfoacetaldehyde; 3-Sulfino-L-alanine; Cysteamine; Taurocyamine; N-Phosphotaurocyamine; Taurocholate; 2-Hydroxyethanesulfonate; 5-L-Glutamyl-taurine; Aminoacetaldehyde; Sulfoacetate; Sulfoacetyl-CoA

This pathway is Taurine and hypotaurine metabolism - Triticum urartu (red wild einkorn wheat).
KEGG pathway tua00430
Class: Metabolism > Metabolism of other amino acids

Related pathways
Cysteine and methionine metabolism; Cyanoamino acid metabolism; Glutathione metabolism; Pyruvate metabolism; Sulfur metabolism
